# O-Antigen nucleotide sugar biosynthesis - Companilactobacillus allii
KEGG pathway lalw00541
Organism: Companilactobacillus allii (Prokaryotes > Bacteria > Bacilli > Companilactobacillus)
Derived from the reference map by orthology, which does not show that the pathway is active here.
Only part of this genome's gene assignments is listed here.
Class: Metabolism > Glycan biosynthesis and metabolism

[Reactions]
- dTDP-4-oxo-6-deoxy-D-glucose <=> dTDP-4-dehydro-beta-L-rhamnose (R06514, EC 5.1.3.13). Catalysed by dTDP-4-dehydrorhamnose 3,5-epimerase: BTM29_05050.

[Modules complete in this genome]
- dTDP-L-Rha biosynthesis, Glc-1P => dTDP-L-Rha (M00793)
